Organism: Limoniibacter endophyticus. Proteins placed by automatic annotation (unreviewed entries).

Member: 3-hydroxyacyl-CoA dehydrogenase (EC 1.1.1.35). Genes: GCM10010136_34780 (A0A8J3DVD6), GCM10010136_09630 (A0A8J3GFE1)
  a (3S)-3-hydroxyacyl-CoA + NAD(+) = a 3-oxoacyl-CoA + NADH + H(+) [RHEA:22432]

Pathway: fatty acid beta-oxidation (lipid metabolism) in Limoniibacter endophyticus.
